One subsystem of Path2Models BMID000000142071, a genome-scale metabolic model of Cyanobacterium stanieri (strain ATCC 29140 / PCC 7202): 12 reactions and 11 genes.
The model assigns no subsystems; reactions are grouped by the KEGG pathway of their KEGG reaction, so a group may be only a fragment of its pathway. Arrows are two-way because the pipeline did not curate directions.

reaction | equation | compartment | EC | gene rule | PMID
D-fructose-1,6-bisphosphate D-glyceraldehyde-3-phosphate-lyase (glycerone-phosphate-forming) | D-fructofuranose 1,6-bisphosphate(4-) ⇌ D-glyceraldehyde 3-phosphate + glycerone phosphate | intracellular | 4.1.2.13 | Cyast_0008 | -
D-glyceraldehyde-3-phosphate aldose-ketose-isomerase | glycerone phosphate ⇌ D-glyceraldehyde 3-phosphate | intracellular | 5.3.1.1 | Cyast_0131 | -
D-Fructose 1-phosphate D-glyceraldehyde-3-phosphate-lyase | D-glyceraldehyde + glycerone phosphate ⇌ D-fructofuranose 1-phosphate(2-) | intracellular | 4.1.2.13 | Cyast_0008 | -
ATP:D-fructose-6-phosphate 1-phosphotransferase | H(+) + D-fructofuranose 1,6-bisphosphate(4-) + ADP ⇌ ATP + beta-D-fructofuranose 6-phosphate(2-) | intracellular | 2.7.1.11 | Cyast_1226 or Cyast_0128 or Cyast_1038 | -
D-Fructose-1,6-bisphosphate 1-phosphohydrolase | H2O + D-fructofuranose 1,6-bisphosphate(4-) ⇌ beta-D-fructofuranose 6-phosphate(2-) + phosphate | intracellular | 3.1.3.11 | Cyast_0128 or Cyast_1038 or Cyast_1226 | -
D-mannose-6-phosphate aldose-ketose-isomerase | beta-D-fructofuranose 6-phosphate(2-) ⇌ D-mannopyranose 6-phosphate(2-) | intracellular | 5.3.1.8 | Cyast_1406 or Cyast_1794 | -
D-mannose 6-phosphate 1,6-phosphomutase | alpha-D-mannose 1-phosphate(2-) ⇌ D-mannopyranose 6-phosphate(2-) | intracellular | 5.4.2.8 | Cyast_1474 | -
diphosphate:D-fructose-6-phosphate 1-phosphotransferase | H(+) + D-fructofuranose 1,6-bisphosphate(4-) + phosphate ⇌ diphosphate(3-) + beta-D-fructofuranose 6-phosphate(2-) | intracellular | 2.7.1.90 | Cyast_0128 or Cyast_1038 or Cyast_1226 | -
GTP:alpha-D-mannose-1-phosphate guanylyltransferase | H(+) + GTP + alpha-D-mannose 1-phosphate(2-) ⇌ diphosphate(3-) + GDP-alpha-D-mannose | intracellular | 2.7.7.13 | Cyast_1474 | -
GDP-mannose 4,6-hydro-lyase (GDP-4-dehydro-6-deoxy-D-mannose-forming) | H2O + GDP-4-dehydro-6-deoxy-alpha-D-mannose(2-) ⇌ GDP-alpha-D-mannose | intracellular | 4.2.1.47 | Cyast_1161 or Cyast_1253 | -
GDP:D-mannose-1-phosphate guanylyltransferase | H(+) + GDP-alpha-D-mannose + phosphate ⇌ H(+) + GDP(2-) + alpha-D-mannose 1-phosphate(2-) | intracellular | 2.7.7.22 | Cyast_1474 | -
GDP-L-fucose:NADP+ 4-oxidoreductase (3,5-epimerizing) | H(+) + GDP-4-dehydro-6-deoxy-alpha-D-mannose(2-) + NADPH ⇌ GDP-beta-L-fucose(2-) + NADP(+) | intracellular | 1.1.1.271 | Cyast_0429 | -

Genes: Cyast_0008, Cyast_0131, Cyast_1226, Cyast_0128, Cyast_1038, Cyast_1406, Cyast_1794, Cyast_1474, Cyast_0429, Cyast_1161, Cyast_1253

Subsystem: Fructose and mannose metabolism